Vitamin B6 metabolism - Micromonospora aurantiaca
KEGG pathway mau00750
Organism: Micromonospora aurantiaca (Prokaryotes > Bacteria > Actinomycetota > Micromonospora)
The steps and any description are KEGG's general ones. This genome's genes are matched to them by orthology.
Class: Metabolism > Metabolism of cofactors and vitamins

Reactions:
* 2-Oxo-3-hydroxy-4-phosphobutanoate <=> O-Phospho-4-hydroxy-L-threonine. O-Phospho-4-hydroxy-L-threonine + 2-Oxoglutarate <=> 2-Oxo-3-hydroxy-4-phosphobutanoate + L-Glutamate (R05085, EC 2.6.1.52). Catalysed by phosphoserine aminotransferase: Micau_0514.
* Pyridoxine phosphate => Pyridoxal phosphate. Pyridoxine phosphate + Oxygen <=> Hydrogen peroxide + Pyridoxal phosphate (R00278, EC 1.4.3.5). Catalysed by pyridoxamine 5'-phosphate oxidase: Micau_0516.
* D-Ribose 5-phosphate + D-Glyceraldehyde 3-phosphate + L-Glutamine => Pyridoxal phosphate. D-Ribose 5-phosphate + D-Glyceraldehyde 3-phosphate + L-Glutamine <=> Pyridoxal phosphate + L-Glutamate + 3 H2O + Orthophosphate (R10089, EC 4.3.3.6). Catalysed by pyridoxal 5'-phosphate synthase pdxS subunit: Micau_2259; pyridoxal 5'-phosphate synthase pdxT subunit: Micau_2260.
* O-Phospho-4-hydroxy-L-threonine => 4-Hydroxy-L-threonine. O-Phospho-4-hydroxy-L-threonine + H2O <=> 4-Hydroxy-L-threonine + Orthophosphate (R05086, EC 4.2.3.1). Catalysed by threonine synthase: Micau_5756, Micau_1143, Micau_5157.
* Pyridoxine <=> Pyridoxal. Pyridoxine + NADP+ <=> Pyridoxal + NADPH + H+ (R01708, EC 1.1.1.65). Catalysed by pyridoxine 4-dehydrogenase: Micau_0136, Micau_4404, Micau_1924.
* Pyridoxal => Pyridoxal phosphate. ATP + Pyridoxal <=> ADP + Pyridoxal phosphate (R00174, EC 2.7.1.35). Catalysed by pyridoxine kinase: Micau_3192.
* Pyridoxine <=> Pyridoxal. Pyridoxine + Oxygen <=> Pyridoxal + Hydrogen peroxide (R01711, EC 1.4.3.5). Catalysed by pyridoxamine 5'-phosphate oxidase: Micau_0516.
* Pyridoxine => Pyridoxine phosphate. ATP + Pyridoxine <=> ADP + Pyridoxine phosphate (R01909, EC 2.7.1.35). Catalysed by pyridoxine kinase: Micau_3192.
* Pyridoxamine phosphate => Pyridoxal phosphate. Pyridoxamine phosphate + H2O + Oxygen <=> Pyridoxal phosphate + Ammonia + Hydrogen peroxide (R00277, EC 1.4.3.5). Catalysed by pyridoxamine 5'-phosphate oxidase: Micau_0516.
* Pyridoxamine <=> Pyridoxal. Pyridoxamine + H2O + Oxygen <=> Pyridoxal + Ammonia + Hydrogen peroxide (R01710, EC 1.4.3.5). Catalysed by pyridoxamine 5'-phosphate oxidase: Micau_0516.
* Pyridoxamine => Pyridoxamine phosphate. ATP + Pyridoxamine <=> ADP + Pyridoxamine phosphate (R02493, EC 2.7.1.35). Catalysed by pyridoxine kinase: Micau_3192.

Modules complete in this genome:
* Pyridoxal phosphate biosynthesis, R5P + glyceraldehyde-3P + glutamine => pyridoxal-P (M00916)
